Coenzyme metabolism > tetrapyrrol biosynthesis > siroheme biosynthesis
Vaccinium macrocarpon, MapMan bin assignment (PLAZA 5.0)

Identifier: 7.12.3
Parent bin: Coenzyme metabolism > tetrapyrrol biosynthesis
Child terms with annotated genes: Coenzyme metabolism > tetrapyrrol biosynthesis > siroheme biosynthesis > uroporphyrinogen III methyltransferase (1); Coenzyme metabolism > tetrapyrrol biosynthesis > siroheme biosynthesis > sirohydrochlorin ferrochelatase (1)

Coenzyme metabolism > tetrapyrrol biosynthesis > siroheme biosynthesis > uroporphyrinogen III methyltransferase (1):
- vmacro13633

Coenzyme metabolism > tetrapyrrol biosynthesis > siroheme biosynthesis > sirohydrochlorin ferrochelatase (1):
- vmacro04855
